Siroheme biosynthesis in Alteromonas marina

Class: Porphyrin-containing compound metabolism. Proteins placed by automatic annotation (unreviewed entries).

Sub-pathway: precorrin-2 from uroporphyrinogen III
Step 1 of 1: uroporphyrinogen-III C-methyltransferase (EC 2.1.1.107); precorrin-2 dehydrogenase (EC 1.3.1.76); sirohydrochlorin ferrochelatase (EC 4.99.1.4). Genes: cysG (RJ41_09930, A0A0B3XV52)
  uroporphyrinogen III + 2 S-adenosyl-L-methionine = precorrin-2 + 2 S-adenosyl-L-homocysteine + H(+) [RHEA:32459]
  precorrin-2 + NAD(+) = sirohydrochlorin + NADH + 2 H(+) [RHEA:15613]
  siroheme + 2 H(+) = sirohydrochlorin + Fe(2+) [RHEA:24360]

Not placed at a step:
Other members. Genes: RJ41_09755 (A0A0B3YFX2)
